L-arginine biosynthesis in Flavobacterium aurantiibacter

Class: Amino-acid biosynthesis. Proteins placed by automatic annotation (unreviewed entries).

Sub-pathway: carbamoyl phosphate from bicarbonate
Step 1 of 1: carbamoyl-phosphate synthase (glutamine-hydrolyzing) (EC 6.3.5.5). Genes: carA (CHX27_10875, A0A255ZP93)
  hydrogencarbonate + L-glutamine + 2 ATP + H2O = carbamoyl phosphate + L-glutamate + 2 ADP + phosphate + 2 H(+) [RHEA:18633]
  L-glutamine + H2O = L-glutamate + NH4(+) [RHEA:15889]
